Organism: Mycolicibacterium vanbaalenii PYR-1. Proteins placed by automatic annotation (unreviewed entries).

Other members. Genes: Mvan_4809 (A1TEI2)

Pathway: protein glycosylation (protein modification) in Mycolicibacterium vanbaalenii PYR-1.
